Organism: Rattus norvegicus (translated from human by orthology)

Regulation collected from pathway and interaction resources:
- A0A0G2JSI8 regulates transcription of [this gene product] [HTRIdb; PMID 20610535]

Target: Opa3
Identifier: A0A8I6AQB7